Clusters of the STRING functional association network
Organism: Phaeobacter gallaeciensis DSM 26640

Mixed, incl. Actin binding, and Coiled coil: GAL_RS11035, GAL_RS11040, GAL_RS11045, GAL_RS11050, GAL_RS11055
Mixed, incl. Lysozyme activity, and Sporulation: GAL_RS10995, GAL_RS11000, GAL_RS11005, GAL_RS21955, GAL_RS11015
Mixed, incl. Coiled coil: GAL_RS01420, GAL_RS01425, GAL_RS01480, GAL_RS01485, GAL_RS01490, GAL_RS04385
Mostly uncharacterized, incl. Nuclease, and DNA replication initiation: nusG, Gal_02268, GAL_RS11065, GAL_RS11070, GAL_RS11080, GAL_RS11085, GAL_RS11090, GAL_RS22220, GAL_RS11100, GAL_RS11105, GAL_RS11110, Gal_02279, GAL_RS11115, Gal_02281, GAL_RS11125, GAL_RS11130, GAL_RS11135, GAL_RS11140, GAL_RS11145, GAL_RS11150, GAL_RS21960, GAL_RS11165, GAL_RS11170, GAL_RS11175, GAL_RS11180, GAL_RS22500, GAL_RS11190, GAL_RS22995, GAL_RS11195, Gal_02298, GAL_RS11205, GAL_RS11210
Mostly uncharacterized, incl. DNA replication initiation, and Transcription termination factor nusG: nusG, Gal_02268, GAL_RS11065, GAL_RS11070, GAL_RS11080, GAL_RS11085, GAL_RS11090, GAL_RS22220, GAL_RS11100, GAL_RS11105, GAL_RS11110, Gal_02279, GAL_RS11115
Mixed, incl. DNA replication initiation, and This entry represents the putative helicase A859L PUBMED:11897024.: GAL_RS11080, GAL_RS11085, GAL_RS11090, GAL_RS22220, GAL_RS11100, GAL_RS11105
Mostly uncharacterized, incl. Nuclease: GAL_RS21960, GAL_RS11165, GAL_RS11170, GAL_RS11175, GAL_RS11180, GAL_RS22500, GAL_RS11190, GAL_RS22995, GAL_RS11195, Gal_02298, GAL_RS11205, GAL_RS11210
Uncharacterized: GAL_RS22500, GAL_RS11190, GAL_RS22995, GAL_RS11195, Gal_02298, GAL_RS11205, GAL_RS11210
Mixed, incl. Lipopolysaccharide biosynthesis, and Isoprenoid metabolic process: idi, ispH, Gal_00267, GAL_RS01310, kdsA, ispG, rsmA, pdxA, GAL_RS07040, GAL_RS07045, lptG, lptF, GAL_RS07365, GAL_RS08280, lpxD, GAL_RS09400, lpxB, GAL_RS09615, lpxA, GAL_RS09630, bamA, GAL_RS22900, rseP, dxr, GAL_RS09650, GAL_RS09655, frr, GAL_RS12080, lpxC, GAL_RS14220, tilS, ybgF, pal, tolB, GAL_RS14250, tolR, tolQ, ybgC, GAL_RS14270, GAL_RS15500, GAL_RS15505, ubiA, GAL_RS16685, lpxK, GAL_RS17030, dxs, GAL_RS17195, lptB, GAL_RS17955
Mixed, incl. Lipopolysaccharide biosynthesis, and Cell cycle: Gal_00267, GAL_RS01310, kdsA, rsmA, pdxA, GAL_RS07040, GAL_RS07045, lptG, lptF, GAL_RS07365, lpxD, lpxB, GAL_RS09615, lpxA, GAL_RS12080, lpxC, GAL_RS14220, tilS, ybgF, pal, tolB, GAL_RS14250, tolR, tolQ, ybgC, GAL_RS14270, GAL_RS16685, lpxK, GAL_RS17195, lptB, GAL_RS17955
Mixed, incl. Nuclease: GAL_RS21960, GAL_RS11165, GAL_RS11170, GAL_RS11175, GAL_RS11180
Lipopolysaccharide biosynthesis, and Gram-negative-bacterium-type cell outer membrane assembly: kdsA, rsmA, pdxA, GAL_RS07040, GAL_RS07045, lptG, lptF, GAL_RS07365, lpxD, lpxB, GAL_RS09615, lpxA, GAL_RS12080, lpxC, GAL_RS16685, lpxK, GAL_RS17195, lptB, GAL_RS17955
Mostly uncharacterized, incl. Arc-like DNA binding domain, and N-acetylmuramoyl-L-alanine amidase activity: GAL_RS10920, GAL_RS10925, GAL_RS10930, GAL_RS10935, GAL_RS22490, GAL_RS10940, Gal_02244, GAL_RS10945, GAL_RS10950, GAL_RS10955, GAL_RS10960, GAL_RS10965, GAL_RS10970, GAL_RS21950, GAL_RS10985
Lipopolysaccharide biosynthesis: kdsA, GAL_RS07365, lpxD, lpxB, GAL_RS09615, lpxA, GAL_RS12080, lpxC, GAL_RS16685, lpxK, GAL_RS17195, GAL_RS17955
Mixed, incl. N-acetylmuramoyl-L-alanine amidase activity, and Transmembrane helix: GAL_RS10920, GAL_RS10925, GAL_RS10930, GAL_RS10935, GAL_RS22490, GAL_RS10940, Gal_02244, GAL_RS10945, GAL_RS10950, GAL_RS10955
Uncharacterized: GAL_RS10935, GAL_RS22490, GAL_RS10940, Gal_02244, GAL_RS10945
Lipid A biosynthesis: lpxD, lpxB, GAL_RS09615, lpxA, lpxC
Uncharacterized: GAL_RS10890, GAL_RS10895, GAL_RS10900, GAL_RS10905, GAL_RS10915, Gal_02237
Mixed, incl. Gram-negative-bacterium-type cell outer membrane assembly, and Cobalt ion binding: rsmA, pdxA, GAL_RS07040, GAL_RS07045, lptG, lptF, lptB
Mixed, incl. Periplasm, and PP-loop family: GAL_RS14220, tilS, ybgF, pal, tolB, GAL_RS14250, tolR, tolQ, ybgC, GAL_RS14270
Mixed, incl. Protein import, and MotA/TolQ/ExbB proton channel: pal, tolB, GAL_RS14250, tolR, tolQ
Isoprenoid metabolic process, and Prenyltransferase activity: idi, ispH, ispG, GAL_RS08280, GAL_RS09400, GAL_RS09630, bamA, GAL_RS22900, rseP, dxr, GAL_RS09650, GAL_RS09655, frr, GAL_RS15500, GAL_RS15505, ubiA, GAL_RS17030, dxs
Isoprene biosynthesis, and Polyprenyl synthetase: idi, ispH, ispG, GAL_RS08280, GAL_RS09400, dxr, GAL_RS15500, GAL_RS15505, ubiA, GAL_RS17030, dxs
Isoprene biosynthesis: ispH, ispG, GAL_RS09400, dxr, GAL_RS15505, dxs
Prenyltransferase activity, and Polyprenyl synthetase: idi, GAL_RS08280, GAL_RS15500, ubiA, GAL_RS17030
Mixed, incl. Protein insertion into membrane, and Ribosomal large subunit binding: GAL_RS09630, bamA, rseP, GAL_RS09650, GAL_RS09655, frr
Ribonucleoside monophosphate metabolic process, and Pyrimidine metabolism: GAL_RS01930, GAL_RS03575, purK, purE, carB, purA, GAL_RS04930, purD, GAL_RS21905, purB, GAL_RS07450, purL, gpt, gmk, guaB, hpt, guaA, pyrH, purQ, purS, purC, purN, purM, GAL_RS10680, GAL_RS10690, upp, GAL_RS10785, GAL_RS10790, GAL_RS10795, GAL_RS11410, pyrC, pyrE, purF, GAL_RS11790, surE, pcm, GAL_RS11805, carA, apt, GAL_RS14455, deoD, pyrB, pyrF, deoC, purH, ade, amn
Ribonucleoside monophosphate metabolic process: purK, purE, carB, purA, GAL_RS04930, purD, GAL_RS21905, purB, purL, gpt, gmk, guaB, hpt, guaA, purQ, purS, purC, purN, purM, GAL_RS10690, GAL_RS11410, pyrC, pyrE, purF, carA, apt, GAL_RS14455, pyrB, pyrF, purH, ade, amn
De novo IMP biosynthetic process, and Pyrimidine biosynthesis: purK, purE, carB, purD, purB, purL, purQ, purS, purC, purN, purM, GAL_RS10690, pyrC, pyrE, purF, carA, GAL_RS14455, pyrB, pyrF, purH
De novo IMP biosynthetic process: purK, purE, purD, purL, purQ, purS, purN, purM, purF, purH
De novo IMP biosynthetic process: purD, purN, purM, purF, purH
Pyrimidine biosynthesis: carB, pyrE, carA, pyrB, pyrC, pyrF
GMP metabolic process, and Adenine metabolic process: GAL_RS21905, gpt, gmk, guaB, hpt, guaA, apt
Nucleotide catabolic process, and Nucleoside catabolic process: GAL_RS01930, GAL_RS03575, GAL_RS07450, pyrH, GAL_RS10680, upp, GAL_RS10785, GAL_RS10790, GAL_RS10795, deoD, deoC
Nucleoside catabolic process, and Deoxyribonucleotide catabolic process: GAL_RS10785, GAL_RS10790, GAL_RS10795, deoD, deoC
Mixed, incl. Pyrimidine nucleoside triphosphate metabolic process, and DNA synthesis: GAL_RS03720, GAL_RS03725, coaBC, dut, GAL_RS03740, GAL_RS03755, tdk, pyrG, ndk, GAL_RS08130, GAL_RS11565, tmk, GAL_RS13690, GAL_RS15610
DNA synthesis, and dTTP biosynthetic process: tdk, GAL_RS08130, tmk, GAL_RS13690, GAL_RS15610
Mixed, incl. ThiF family, and Peptidase M3A/M3B: GAL_RS03720, GAL_RS03725, coaBC, dut, GAL_RS03740, GAL_RS03755
Structural constituent of ribosome: rpmE, rplS, rpsP, GAL_RS00965, tuf, rplK, rplA, rplJ, rplL, rpsL, rpsG, fusA, rpsJ, rplC, rplD, rplW, rplB, rpsS, rplV, rpsC, rplP, rpmC, rpsQ, rplN, rplX, rplE, rpsN, rpsH, rplF, rplR, rpsE, rpmD, rplO, rpsM, rpsK, rpoA, rplQ, rpmH, rpsU, rpsD, rpmB, efp, rpmG, rplI, rpsR, rpsF, tsf, rpsB, rpmA, Gal_01852, rplU, rpsI, rplM, rpmF, rplT, rpmI, rplY, rpmJ, rpsO, rpsT
Mixed, incl. Nicotinate and nicotinamide metabolism, and Riboflavin metabolic process: trhO, pncA, pncB, GAL_RS00205, panB, panC, sthA, folK, nudC, nadC, GAL_RS03150, nadA, nadE, GAL_RS04355, GAL_RS04360, GAL_RS04370, mazG, coaD, nadK, coaX, pntB, GAL_RS12160, nusB, ribH, ribB, GAL_RS12700, ribD, folP, GAL_RS13945, GAL_RS13950, ribA, ribH-2
